ABC transporters - Rodentibacter haemolyticus
KEGG pathway rhae02010
Organism: Rodentibacter haemolyticus (Prokaryotes > Bacteria > other Gammaproteobacteria > Rodentibacter)
Genes are placed on KEGG's reference pathway by orthology. The organism may not use every step.
Only part of this genome's gene assignments is listed here.
Class: Environmental Information Processing > Membrane transport

The ATP-binding cassette (ABC) transporters form one of the largest known protein families, and are widespread in bacteria, archaea, and eukaryotes. They couple ATP hydrolysis to active transport of a wide variety of substrates such as ions, sugars, lipids, sterols, peptides, proteins, and drugs. The structure of a prokaryotic ABC transporter usually consists of three components; typically two integral membrane proteins each having six transmembrane segments, two peripheral proteins that bind and hydrolyze ATP, and a periplasmic (or lipoprotein) substrate-binding protein. Many of the genes for the three components form operons as in fact observed in many bacterial and archaeal genomes. On the other hand, in a typical eukaryotic ABC transporter, the membrane spanning protein and the ATP-binding protein are fused, forming a multi-domain protein with the membrane-spanning domain (MSD) and the nucleotide-binding domain (NBD).

Interactions and regulation (reference wiring, genes placed by orthology)
- Key: -> activation, -| inhibition, => induced expression, =| repressed expression, --- binding, -+- dissociation, ..> indirect effect, -/- lost interaction, ... state change.
- Orthophosphate is linked to the complex of pstB + pstA + pstC + pstS (relation type not given)
- Lipopolysaccharide is linked to IHV77_03405 [wzt] (relation type not given)
- L-Arginine is linked to the complex of artP + artM (relation type not given)
- Spermidine/Putrescine is linked to the complex of potA + potB + potC (relation type not given)
- Thiamine is linked to the complex of thiQ + thiP (relation type not given)
- Fe3+ is linked to the complex of fbpC/IHV77_10180 [afuC] + IHV77_10185 [afuB] + IHV77_02040 [afuA] (relation type not given)
- Molybdate is linked to the complex of modC + modB + modA (relation type not given)
- L-Cystine is linked to IHV77_09140 [tcyC] (relation type not given)
- Lipoprotein is linked to lolD (relation type not given)
- Lipopolysaccharide is linked to the complex of lptB + lptG + lptF (relation type not given)
- Heme is linked to the complex of ccmA + ccmB (relation type not given)
- Maltose/Maltodextrin is linked to the complex of malK + malG + malF + malE (relation type not given)
- Galactose oligosaccharide/Cyclomaltodextrin/Maltodextrin is linked to malK (relation type not given)
- Mannitol/D-Sorbitol is linked to malK (relation type not given)
- D-Methionine is linked to metN (relation type not given)
- Dipeptide/Heme/5-Aminolevulinate is linked to dppD (relation type not given)
- alpha,alpha-Trehalose/Maltose is linked to malK (relation type not given)
- Fe(III)dicitrate is linked to the complex of fecC + fecE + fecD (relation type not given)
- Phospholipid is linked to the complex of mlaF + mlaE + mlaC + mlaD (relation type not given)
- Fe(III)hydroxamate is linked to the complex of fhuB + IHV77_10955 [fhuC] (relation type not given)
- Zinc cation is linked to the complex of znuC + znuB + znuA (relation type not given)
- Methyl beta-D-galactoside is linked to the complex of mglA + mglC + mglB (relation type not given)
- D-Xylose is linked to the complex of xylG + xylF (relation type not given)
- AI-2/D-Ribose/D-Xylose is linked to rbsA (relation type not given)
- Cobalt ion is linked to cbiM (relation type not given)
- Nickel is linked to cbiM (relation type not given)

Genes
- cbiM (IHV77_10795): cobalt/nickel transport system permease protein [K02007]
- fbpC (IHV77_02030): ferric ABC transporter ATP-binding protein [K02010; EC 7.2.2.7]
- IHV77_10180: ABC transporter ATP-binding protein [K02010; EC 7.2.2.7]
- IHV77_10185: iron ABC transporter permease [K02011]
- IHV77_02040: ABC transporter substrate-binding protein [K02012]
- modC (IHV77_03600): molybdenum ABC transporter ATP-binding protein ModC [K02017; EC 7.3.2.5]
- modB (IHV77_03605): molybdate transport system permease protein [K02018]
- modA (IHV77_03610): molybdate transport system substrate-binding protein [K02020]
- pstB (IHV77_00215): phosphate ABC transporter ATP-binding protein PstB [K02036; EC 7.3.2.1]
- pstC (IHV77_00225): phosphate transport system permease protein [K02037]
- pstA (IHV77_00220): phosphate transport system permease protein [K02038]
- pstS (IHV77_00230): phosphate transport system substrate-binding protein [K02040]
- thiQ (IHV77_01850): thiamine ABC transporter ATP-binding protein [K02062; EC 7.6.2.15]
- thiP (IHV77_01855): thiamine transport system permease protein [K02063]
- mlaF (IHV77_02295): phospholipid/cholesterol/gamma-HCH transport system ATP-binding protein [K02065]
- mlaE (IHV77_02290): phospholipid/cholesterol/gamma-HCH transport system permease protein [K02066]
- mlaD (IHV77_02285): phospholipid/cholesterol/gamma-HCH transport system substrate-binding protein [K02067]
- metN (IHV77_07470): D-methionine transport system ATP-binding protein [K02071]
- ccmA (IHV77_02395): cytochrome c biogenesis heme-transporting ATPase CcmA [K02193; EC 7.6.2.5]
- ccmB (IHV77_02390): heme exporter protein B [K02194]
- ccmD (IHV77_02380): heme exporter protein D [K02196]
- macB (IHV77_00435): macrolide transport system ATP-binding/permease protein [K05685; EC 7.6.2.-]
- rbsD (IHV77_06435): D-ribose pyranase [K06726; EC 5.4.99.62]
- lptB (IHV77_10360): LPS export ABC transporter ATP-binding protein [K06861; EC 7.5.2.5]
- lptF (IHV77_10815): lipopolysaccharide export system permease protein [K07091]
- mlaC (IHV77_02280): phospholipid transport system substrate-binding protein [K07323]
- IHV77_03405: ABC transporter ATP-binding protein [K09691; EC 7.5.2.14]
- lolD (IHV77_00485): lipoprotein-releasing system ATP-binding protein [K09810; EC 7.6.2.-]
- ftsX (IHV77_04500): cell division transport system permease protein [K09811]
- ftsE (IHV77_04505): cell division transport system ATP-binding protein [K09812]
- znuA (IHV77_02150): zinc transport system substrate-binding protein [K09815]
- znuB (IHV77_08985): zinc transport system permease protein [K09816]
- znuC (IHV77_08990): zinc ABC transporter ATP-binding protein ZnuC [K09817; EC 7.2.2.20]
- artM (IHV77_09575): arginine transport system permease protein [K09998]
- artP (IHV77_09560): arginine ABC transporter ATP-binding protein ArtP [K10000; EC 7.4.2.1]
- IHV77_09140: amino acid ABC transporter ATP-binding protein [K10010; EC 7.4.2.1]
- malE (IHV77_00935): maltose/maltodextrin transport system substrate-binding protein [K10108]
- malF (IHV77_00930): maltose/maltodextrin transport system permease protein [K10109]
- malG (IHV77_00925): maltose/maltodextrin transport system permease protein [K10110]
- malK (IHV77_00940): multiple sugar transport system ATP-binding protein [K10111; EC 7.5.2.-]
- rbsA (IHV77_06430): ribose ABC transporter ATP-binding protein RbsA [K10441; EC 7.5.2.7]
- mglB (IHV77_02330): methyl-galactoside transport system substrate-binding protein [K10540]
- mglC (IHV77_02340): methyl-galactoside transport system permease protein [K10541]
- mglA (IHV77_02335): galactose/methyl galactoside ABC transporter ATP-binding protein MglA [K10542; EC 7.5.2.11]
- xylF (IHV77_04535): D-xylose transport system substrate-binding protein [K10543]
- xylG (IHV77_04540): D-xylose ABC transporter ATP-binding protein [K10545; EC 7.5.2.10]
- IHV77_10955: ATP-binding cassette domain-containing protein [K10829; EC 7.2.2.16]
- potC (IHV77_00990): spermidine/putrescine transport system permease protein [K11070]
- potB (IHV77_00985): spermidine/putrescine transport system permease protein [K11071]
- potA (IHV77_00980): spermidine/putrescine ABC transporter ATP-binding protein PotA [K11072; EC 7.6.2.11]
- msbA (IHV77_10585): lipid A ABC transporter ATP-binding protein/permease MsbA [K11085; EC 7.5.2.6]
- lptG (IHV77_10820): lipopolysaccharide export system permease protein [K11720]
- dppD (IHV77_02070): dipeptide transport system ATP-binding protein [K12371]
- IHV77_00465: type I secretion system permease/ATPase [K12541]
- cydC (IHV77_01940): ATP-binding cassette, subfamily C, bacterial CydC [K16012]
- cydD (IHV77_01935): ATP-binding cassette, subfamily C, bacterial CydD [K16013]
- IHV77_08925: ABC transporter ATP-binding protein [K18893]
- fecD (IHV77_01305): ferric citrate transport system permease protein [K23182]
- fecC (IHV77_01300): ferric citrate transport system permease protein [K23183]
- fecE (IHV77_01310): Fe(3+) dicitrate ABC transporter ATP-binding protein FecE [K23184; EC 7.2.2.18]
- fhuB (IHV77_10945): ferric hydroxamate transport system permease protein [K23228]
